Organism: Gossypium raimondii
Source: PlantGSEA

Genes (4):
Gorai.003G011600 Gorai.004G036100 Gorai.006G215300 Gorai.011G241100

Set: MIRBASE_MIR8703
Predicted targets of miR8703
